Organism: Tetragenococcus halophilus NBRC 12172, genome GCF_000283615.1 (Bacilli); 4 of 10 orthologous groups of one pathway present.

- ThrA, Homoserine dehydrogenase (COG0460; EC 1.1.1.3): TEH_RS08285 (WP_014125072.1, 417 aa)
- MetC, Cystathionine gamma-synthase (COG0626; EC 2.5.1.48): TEH_RS02870 (WP_014123991.1, 381 aa)
- MetE, Methionine synthase II (cobalamin-independent) (COG0620; EC 2.1.1.14): TEH_RS00430 (WP_041591734.1, 380 aa), TEH_RS05065 (WP_014124430.1, 387 aa), TEH_RS11645 (WP_014125738.1, 367 aa)
- MetK, S-adenosylmethionine synthetase (COG0192; EC 2.5.1.6): TEH_RS11935 (WP_014125788.1, 395 aa)
Not found in this genome: MetA (COG1897), MET2 (COG2021), MET17 (COG2873), MetH1 (COG0646), MetH2 (COG1410), MetK2 (COG1812)

Pathway or system: Methionine biosynthesis.
